Protein homeostasis > autophagy > phagophore expansion > ATG8-binding cargo receptor activities
Oryza sativa Japonica Group, MapMan bin assignment (MapMan store resource 541)

Identifier: 19.3.3.1
Parent bin: Protein homeostasis > autophagy > phagophore expansion
Child terms with annotated genes: Protein homeostasis > autophagy > phagophore expansion > ATG8-binding cargo receptor activities > cargo receptor protein (ATI1/2) (3); Protein homeostasis > autophagy > phagophore expansion > ATG8-binding cargo receptor activities > cargo receptor protein (NBR1) (2); Protein homeostasis > autophagy > phagophore expansion > ATG8-binding cargo receptor activities > cargo receptor protein (PUX7/8/9/13) (3); Protein homeostasis > autophagy > phagophore expansion > ATG8-binding cargo receptor activities > reticulophagy cargo receptor (C53) (1)

Protein homeostasis > autophagy > phagophore expansion > ATG8-binding cargo receptor activities > cargo receptor protein (ATI1/2) (3):
- LOC4331182 (ATG8-interacting protein 1)
- LOC4343030 (ATG8-interacting protein 1)
- LOC4335044 (ATG8-interacting protein 1)

Protein homeostasis > autophagy > phagophore expansion > ATG8-binding cargo receptor activities > cargo receptor protein (NBR1) (2):
- LOC4329846 (protein NBR1 homolog)
- LOC4336158 (protein NBR1 homolog)

Protein homeostasis > autophagy > phagophore expansion > ATG8-binding cargo receptor activities > cargo receptor protein (PUX7/8/9/13) (3):
LOC4337356 LOC4346226 LOC4347631

Protein homeostasis > autophagy > phagophore expansion > ATG8-binding cargo receptor activities > reticulophagy cargo receptor (C53) (1):
LOC4340889
